Rhodobacter sphaeroides 2.4.1: enzymatic reactions outside pathways, EC 2.8

Source: GCF_000012905Cyc

Reactions:
- L-cysteine + a [ThiI sulfur-carrier protein]-L-cysteine => L-alanine + a [ThiI sulfur-carrier protein]-S-sulfanyl-L-cysteine (EC 2.8.1.7; RXN-9787)
   enzyme: Cysteine desulfurase, encoded by nifS (RSP_0530)
   enzyme: cysteine desulfurase, encoded by RSP_0431
   enzyme: putative aminotransferase, encoded by RSP_0442
   enzyme: NifS-related protein, encoded by RSP_2142
- succinyl-CoA + acetoacetate <=> succinate + acetoacetyl-CoA (EC 2.8.3.5; RXNI-2)
   enzyme: 3-oxoadipate CoA-transferase, encoded by RSP_1914 + RSP_1913
- 2-oxo-3-sulfanylpropanoate + a reduced thioredoxin => pyruvate + hydrogen sulfide + an oxidized thioredoxin (EC 2.8.1.2; MERCAPYSTRANS-RXN)
   enzyme: Thiosulfate sulfurtransferase, Rhodanese, encoded by SseA (RSP_0885)
   enzyme: putative Rhodanese-related sulfurtransferase, encoded by RSP_2738
- 2 S-adenosyl-L-methionine + a [pyruvate dehydrogenase E2 protein] N6-octanoyl-L-lysine + 2 sulfurated [sulfur carrier] + 2 reduced [2Fe-2S] ferredoxin <=> a [pyruvate dehydrogenase E2 protein] N6-lipoyl-L-lysine + 2 L-methionine + 2 5'-deoxyadenosine + 2 unsulfurated [sulfur carrier] + 2 oxidized [2Fe-2S] ferredoxin (EC 2.8.1.8; RXN-14957)
   enzyme: lipoyl synthase, encoded by lipA (RSP_2783)
- 2 S-adenosyl-L-methionine + a [2-oxoglutarate-dehydrogenase E2 protein] N6-octanoyl-L-lysine + 2 sulfurated [sulfur carrier] + 2 reduced [2Fe-2S] ferredoxin <=> a [2-oxoglutarate dehydrogenase E2 protein] N6-lipoyl-L-lysine + 2 L-methionine + 2 5'-deoxyadenosine + 2 unsulfurated [sulfur carrier] + 2 oxidized [2Fe-2S] ferredoxin (EC 2.8.1.8; RXN-14959)
   enzyme: lipoyl synthase, encoded by lipA (RSP_2783)
- S-sulfanylglutathione + sulfite + H+ <=> glutathione + thiosulfate (EC 2.8.1.1; RXN-19040)
   enzyme: putative Rhodanese-related sulfurtransferase, encoded by RSP_2738
   enzyme: Thiosulfate sulfurtransferase, Rhodanese, encoded by SseA (RSP_0885)
   enzyme: Rhodanese, encoded by RSP_2581
- 2 S-adenosyl-L-methionine + a [glycine-cleavage complex H protein] N6-octanoyl-L-lysine + 2 sulfurated [sulfur carrier] + 2 reduced [2Fe-2S] ferredoxin <=> a [glycine-cleavage complex H protein] N6-[(R)-lipoyl]-L-lysine + 2 L-methionine + 2 5'-deoxyadenosine + 2 unsulfurated [sulfur carrier] + 2 oxidized [2Fe-2S] ferredoxin (EC 2.8.1.8; RXN-14950)
   enzyme: lipoyl synthase, encoded by lipA (RSP_2783)
- a sulfurated [sulfur carrier] + hydrogen cyanide => an unsulfurated [sulfur carrier] + thiocyanate + H+ (EC 2.8.1.1; RXN0-6359)
   enzyme: Rhodanese, encoded by RSP_2581
   enzyme: Thiosulfate sulfurtransferase, Rhodanese, encoded by SseA (RSP_0885)
   enzyme: putative Rhodanese-related sulfurtransferase, encoded by RSP_2738
- 2 S-adenosyl-L-methionine + N6-(3-methylbut-2-en-1-yl)-adenosine37 in tRNA + a sulfurated [sulfur carrier] + a reduced two electron carrier => 2-methylsulfanyl-N6-dimethylallyladenosine37 in tRNA + S-adenosyl-L-homocysteine + an unsulfurated [sulfur carrier] + 5'-deoxyadenosine + L-methionine + an oxidized electron carrier + 2 H+ (EC 2.8.4.3; RXN0-5063)
   enzyme: tRNA-i(6)A37 thiotransferase enzyme MiaB, encoded by miaB (RSP_3600)
- succinyl-CoA + a 3-oxo acid <=> succinate + a 2,3,4-saturated 3-oxoacyl-CoA (EC 2.8.3.5; 3-OXOACID-COA-TRANSFERASE-RXN)
   enzyme: 3-oxoadipate CoA-transferase, encoded by RSP_1914 + RSP_1913
- succinyl-CoA + 4-methyl-3-oxoadipate <=> succinate + 4-methyl-3-oxoadipyl-CoA (EC 2.8.3.6; RXN-10085)
   enzyme: 3-oxoadipate CoA-transferase, beta subunit, encoded by RSP_1913
- L-cysteine + an unsulfurated [sulfur carrier] => L-alanine + a sulfurated [sulfur carrier] (EC 2.8.1.7; RXN-12588)
   enzyme: NifS-related protein, encoded by RSP_2142
   enzyme: putative aminotransferase, encoded by RSP_0442
   enzyme: cysteine desulfurase, encoded by RSP_0431
   enzyme: Cysteine desulfurase, encoded by nifS (RSP_0530)
- cyclic pyranopterin phosphate + 2 thiocarboxylated [SAMP] C-terminal glycine + H2O => 2 [SAMP] C-terminal glycine + molybdopterin + 4 H+ (EC 2.8.1.12; RXN-18694)
   enzyme: Molybdopterin converting factor, encoded by moaD (RSP_1072) + moaE (RSP_1071)
- L-cysteine + a carboxy-adenylated-[ThiS sulfur-carrier protein] + a reduced two electron carrier => a thiocarboxy-[ThiS-Protein] + L-alanine + AMP + an oxidized electron carrier + 2 H+ (EC 2.8.1.7; RXN-20037)
   enzyme: NifS-related protein, encoded by RSP_2142
   enzyme: Cysteine desulfurase, encoded by nifS (RSP_0530)
   enzyme: cysteine desulfurase, encoded by RSP_0431
   enzyme: putative aminotransferase, encoded by RSP_0442
